Purine biosynthesis in Geoalkalibacter subterraneus Red1

Genome GCF_000827125.1 (Thermodesulfobacteriota); 15 of 20 orthologous groups present.

- PurF, Glutamine phosphoribosylpyrophosphate amidotransferase (COG0034; EC 2.4.2.14): GSUB_RS09375 (WP_040200441.1, 468 aa)
- PurD, Phosphoribosylamine-glycine ligase (COG0151; EC 6.3.4.13): GSUB_RS13215 (WP_040201202.1, 423 aa)
- PurN, Folate-dependent phosphoribosylglycinamide formyltransferase (COG0299; EC 2.1.2.2): GSUB_RS06990 (WP_040199926.1, 218 aa)
- PurL1, Phosphoribosylformylglycinamidine (FGAM) synthase, synthetase domain (COG0046; EC 6.3.5.3): GSUB_RS09385 (WP_040200446.1, 996 aa)
- PurL2, Phosphoribosylformylglycinamidine (FGAM) synthase, glutamine amidotransferase domain (COG0047; EC 6.3.5.3): GSUB_RS09380 (WP_040200444.1, 276 aa)
- PurS, Phosphoribosylformylglycinamidine (FGAM) synthase, PurS subunit (COG1828; EC 6.3.5.3): GSUB_RS09385 (WP_040200446.1, 996 aa)
- PurM, Phosphoribosylaminoimidazole (AIR) synthetase (COG0150; EC 6.3.3.1): GSUB_RS06995 (WP_318025937.1, 346 aa)
- PurE, Phosphoribosylcarboxyaminoimidazole (NCAIR) mutase (COG0041; EC 5.4.99.18): GSUB_RS13210 (WP_040201201.1, 174 aa)
- PurC, Phosphoribosylaminoimidazole-succinocarboxamide (SAICAR) synthase (COG0152; EC 6.3.2.6): GSUB_RS04420 (WP_040199383.1, 297 aa)
- PurB, Adenylosuccinate lyase (COG0015; EC 4.3.2.2): GSUB_RS09390 (WP_040200448.1, 432 aa)
- PurH, Phosphoribosylaminoimidazolecarboxamide formyltransferase (AICAR transformylase) (COG0138; EC 2.1.2.3): GSUB_RS13220 (WP_040201203.1, 521 aa)
- PurA, Adenylosuccinate synthase (COG0104; EC 6.3.4.4): GSUB_RS13890 (WP_040201342.1, 431 aa)
- GuaB, IMP dehydrogenase/GMP reductase (COG0516; EC 1.1.1.205): GSUB_RS03260 (WP_040199172.1, 345 aa), GSUB_RS10605 (WP_040200736.1, 491 aa)
- GuaA1, GMP synthase, glutamine amidotransferase domain (COG0518; EC 6.3.5.2): GSUB_RS10600 (WP_040200735.1, 520 aa)
- GuaA2, GMP synthase, PP-ATPase domain/subunit (COG0519; EC 6.3.5.2): GSUB_RS10600 (WP_040200735.1, 520 aa)
Not found in this genome: PurT (COG0027), PurU (COG0788), PurK (COG0026), PurP (COG1759), PurO (COG3363)
